Pathway: beta-Alanine metabolism - Halodesulfurarchaeum formicicum HTSR1
KEGG pathway halh00410
Organism: Halodesulfurarchaeum formicicum HTSR1 (Prokaryotes > Archaea > Methanobacteriota > Halodesulfurarchaeum)
Projected from a reference pathway through KEGG orthologs, so not all of it need apply to this organism.
Class: Metabolism > Metabolism of other amino acids

Reactions
  beta-Alanine => D-4'-Phosphopantothenate. ATP + (R)-4-Phosphopantoate + beta-Alanine <=> AMP + Diphosphate + D-4'-Phosphopantothenate (R09379, EC 6.3.2.36). Catalysed by 4-phosphopantoate---beta-alanine ligase: HTSR_1478.
  L-Aspartate => beta-Alanine. L-Aspartate <=> beta-Alanine + CO2 (R00489, EC 4.1.1.11). Catalysed by tyrosine decarboxylase / aspartate 1-decarboxylase: gadD (HTSR_1425).
  3-Aminopropanal => beta-Alanine. 3-Aminopropanal + NAD+ + H2O <=> beta-Alanine + NADH + H+ (R00904, EC 1.2.1.3). Catalysed by aldehyde dehydrogenase (NAD+): HTSR_0222.
  4-Aminobutyraldehyde => 4-Aminobutanoate. 4-Aminobutyraldehyde + NAD+ + H2O <=> 4-Aminobutanoate + NADH + H+ (R02549, EC 1.2.1.3). Catalysed by aldehyde dehydrogenase (NAD+): HTSR_0222.
